# Pentose phosphate pathway - Polaromonas vacuolata
KEGG pathway pvac00030
Organism: Polaromonas vacuolata (Prokaryotes > Bacteria > Betaproteobacteria > Polaromonas)
Derived from the reference map by orthology, which does not show that the pathway is active here.
Class: Metabolism > Carbohydrate metabolism

The pentose phosphate pathway is a process of glucose turnover that produces NADPH as reducing equivalents and pentoses as essential parts of nucleotides. There are two different phases in the pathway. One is irreversible oxidative phase in which glucose-6P is converted to ribulose-5P by oxidative decarboxylation, and NADPH is generated. The other is reversible non-oxidative phase in which phosphorylated sugars are interconverted to generate xylulose-5P, ribulose-5P, and ribose-5P. Phosphoribosyl pyrophosphate (PRPP) formed from ribose-5P is an activated compound used in the biosynthesis of histidine and purine/pyrimidine nucleotides. This pathway map also shows the Entner-Doudoroff pathway where 6-P-gluconate is dehydrated and then cleaved into pyruvate and glyceraldehyde-3P.

Pentose phosphate pathway, non-oxidative phase, fructose-6P => ribose-5P (module M00007, complete in this genome)
(1) D-Fructose 6-phosphate + D-Glyceraldehyde 3-phosphate <=> D-Erythrose 4-phosphate + D-Xylulose 5-phosphate (R01067, EC 2.2.1.1). Catalysed by transketolase: tktA (HC248_03509).
(2) D-Erythrose 4-phosphate + D-Fructose 6-phosphate <=> Sedoheptulose 7-phosphate + D-Glyceraldehyde 3-phosphate. Sedoheptulose 7-phosphate + D-Glyceraldehyde 3-phosphate <=> D-Erythrose 4-phosphate + D-Fructose 6-phosphate (R08575, EC 2.2.1.2). Catalysed by transaldolase: tal (HC248_02954).
(3) Sedoheptulose 7-phosphate + D-Glyceraldehyde 3-phosphate <=> D-Ribose 5-phosphate + D-Xylulose 5-phosphate (R01641, EC 2.2.1.1). Catalysed by transketolase: tktA.
(4) D-Xylulose 5-phosphate <=> D-Ribulose 5-phosphate. D-Ribulose 5-phosphate <=> D-Xylulose 5-phosphate (R01529, EC 5.1.3.1). Catalysed by ribulose-phosphate 3-epimerase: rpe (HC248_03354).
(5) D-Ribulose 5-phosphate <=> D-Ribose 5-phosphate. D-Ribose 5-phosphate <=> D-Ribulose 5-phosphate (R01056, EC 5.3.1.6). Catalysed by ribose 5-phosphate isomerase A: rpiA (HC248_02154).

Pentose phosphate pathway (Pentose phosphate cycle) (module M00004, partly present)
(1) beta-D-Glucose 6-phosphate => D-Glucono-1,5-lactone 6-phosphate. beta-D-Glucose 6-phosphate + NADP+ <=> D-Glucono-1,5-lactone 6-phosphate + NADPH + H+ (R02736, EC 1.1.1.363, 1.1.1.49). Catalysed by glucose-6-phosphate 1-dehydrogenase: zwf (HC248_02955). Alternatively: beta-D-Glucose 6-phosphate + NAD+ <=> D-Glucono-1,5-lactone 6-phosphate + NADH + H+ (R10907, EC 1.1.1.363). Catalysed by glucose-6-phosphate 1-dehydrogenase: zwf.
(2) D-Glucono-1,5-lactone 6-phosphate => 6-Phospho-D-gluconate. Reaction R02035. No gene is listed for this step.
(3) 6-Phospho-D-gluconate => D-Ribulose 5-phosphate. Reaction R01528 or R10221. No gene is listed for this step.
(4) D-Ribulose 5-phosphate <=> D-Xylulose 5-phosphate. Reaction R01529 (rpe), as in step 4 of module M00007.
(5) From the product of step 3: D-Ribulose 5-phosphate <=> D-Ribose 5-phosphate. Reaction R01056 (rpiA), as in step 5 of module M00007.
(6) D-Ribose 5-phosphate + D-Xylulose 5-phosphate <=> Sedoheptulose 7-phosphate + D-Glyceraldehyde 3-phosphate. Reaction R01641 (tktA), as in step 3 of module M00007.
(7) Sedoheptulose 7-phosphate + D-Glyceraldehyde 3-phosphate <=> D-Erythrose 4-phosphate + D-Fructose 6-phosphate. Reaction R08575 (tal), as in step 2 of module M00007.
(8) D-Erythrose 4-phosphate + D-Xylulose 5-phosphate <=> D-Fructose 6-phosphate + D-Glyceraldehyde 3-phosphate. Reaction R01067 (tktA), as in step 1 of module M00007.
(9) D-Fructose 6-phosphate <=> alpha-D-Glucose 6-phosphate. alpha-D-Glucose 6-phosphate <=> D-Fructose 6-phosphate (R13199, EC 5.3.1.9). Catalysed by glucose-6-phosphate isomerase: pgi (HC248_02953).
(10) alpha-D-Glucose 6-phosphate <=> beta-D-Glucose 6-phosphate (R02739, EC 5.3.1.9). Catalysed by glucose-6-phosphate isomerase: pgi.

Entner-Doudoroff pathway, glucose-6P => glyceraldehyde-3P + pyruvate (module M00008, partly present)
(1) beta-D-Glucose 6-phosphate => D-Glucono-1,5-lactone 6-phosphate. Reaction R02736 (zwf), as in step 1 of module M00004.
(2) D-Glucono-1,5-lactone 6-phosphate => 6-Phospho-D-gluconate. Reaction R02035. No gene is listed for this step.
(3) 6-Phospho-D-gluconate => 2-Dehydro-3-deoxy-6-phospho-D-gluconate. 6-Phospho-D-gluconate <=> 2-Dehydro-3-deoxy-6-phospho-D-gluconate + H2O (R02036, EC 4.2.1.12). Catalysed by phosphogluconate dehydratase: edd (HC248_01038).
(4) 2-Dehydro-3-deoxy-6-phospho-D-gluconate <=> D-Glyceraldehyde 3-phosphate + Pyruvate (R05605, EC 4.1.2.14). Catalysed by 2-dehydro-3-deoxyphosphogluconate aldolase / (4S)-4-hydroxy-2-oxoglutarate aldolase: eda (HC248_01039).

Further reactions
- D-Fructose 1,6-bisphosphate <=> D-Glyceraldehyde 3-phosphate. D-Fructose 1,6-bisphosphate <=> Glycerone phosphate + D-Glyceraldehyde 3-phosphate (R01068, EC 4.1.2.13). Catalysed by fructose-bisphosphate aldolase, class II: cbbA (HC248_03430).
- D-Ribose 5-phosphate <=> 5-Phospho-alpha-D-ribose 1-diphosphate. ATP + D-Ribose 5-phosphate <=> AMP + 5-Phospho-alpha-D-ribose 1-diphosphate (R01049, EC 2.7.6.1). Catalysed by ribose-phosphate pyrophosphokinase: prs (HC248_02725).
- 2-Dehydro-3-deoxy-D-gluconate => 2-Dehydro-3-deoxy-6-phospho-D-gluconate. ATP + 2-Dehydro-3-deoxy-D-gluconate <=> ADP + 2-Dehydro-3-deoxy-6-phospho-D-gluconate (R01541, EC 2.7.1.45). Catalysed by 2-dehydro-3-deoxygluconokinase: kdgK_2 (HC248_02784).
- D-Fructose 1,6-bisphosphate => D-Fructose 6-phosphate. D-Fructose 1,6-bisphosphate + H2O <=> D-Fructose 6-phosphate + Orthophosphate (R00762, EC 3.1.3.11). Catalysed by fructose-1,6-bisphosphatase I: fbp_2 (HC248_02669).
- alpha-D-Glucose 6-phosphate <=> beta-D-Fructose 6-phosphate (R02740, EC 5.3.1.9). Catalysed by glucose-6-phosphate isomerase: pgi.
- D-Gluconic acid => 6-Phospho-D-gluconate. ATP + D-Gluconic acid <=> ADP + 6-Phospho-D-gluconate (R01737, EC 2.7.1.12). Catalysed by gluconokinase: HC248_03000.
- D-Gluconic acid <=> 2-Keto-D-gluconic acid. D-Gluconic acid + NADP+ <=> 2-Keto-D-gluconic acid + NADPH + H+ (R01739, EC 1.1.1.215). Catalysed by glyoxylate/hydroxypyruvate/2-ketogluconate reductase: ghrB (HC248_01372).
- D-Glycerate => 2-Phospho-D-glycerate. D-Glycerate + ATP <=> 2-Phospho-D-glycerate + ADP (R08572, EC 2.7.1.165). Catalysed by glycerate 2-kinase: ttuD (HC248_00738).
- beta-D-Glucose <=> D-Glucono-1,5-lactone. beta-D-Glucose + NAD+ <=> D-Glucono-1,5-lactone + NADH + H+ (R01520, EC 1.1.1.47). Catalysed by glucose 1-dehydrogenase: bacC (HC248_02507).
- beta-D-Glucose <=> D-Glucono-1,5-lactone. beta-D-Glucose + NADP+ <=> D-Glucono-1,5-lactone + NADPH + H+ (R01521, EC 1.1.1.47). Catalysed by glucose 1-dehydrogenase: bacC.
- D-Ribose 1,5-bisphosphate => 5-Phospho-alpha-D-ribose 1-diphosphate. D-Ribose 1,5-bisphosphate + ATP <=> 5-Phospho-alpha-D-ribose 1-diphosphate + ADP (R06836, EC 2.7.4.23). Catalysed by ribose 1,5-bisphosphokinase: phnN (HC248_00894).

Modules complete in this genome
- PRPP biosynthesis, ribose-5P => PRPP (M00005)
- Pentose phosphate pathway, non-oxidative phase, fructose-6P => ribose-5P (M00007)
